Organism: Shewanella mangrovi. Proteins placed by automatic annotation (unreviewed entries).

Sub-pathway: (S)-dihydroorotate from bicarbonate
Step 1 of 3: carbamoyl-phosphate synthase (glutamine-hydrolyzing) (EC 6.3.5.5); glutaminase (EC 3.5.1.2). Genes: carA (HR45_12990, A0A094JAN5)
  hydrogencarbonate + L-glutamine + 2 ATP + H2O = carbamoyl phosphate + L-glutamate + 2 ADP + phosphate + 2 H(+) [RHEA:18633]
  L-glutamine + H2O = L-glutamate + NH4(+) [RHEA:15889]
Step 1 of 3: carbamoyl-phosphate synthase (glutamine-hydrolyzing) (EC 6.3.5.5); carbamoyl-phosphate synthase (ammonia) (EC 6.3.4.16). Genes: carB (HR45_12995, A0A094JX14)
  hydrogencarbonate + L-glutamine + 2 ATP + H2O = carbamoyl phosphate + L-glutamate + 2 ADP + phosphate + 2 H(+) [RHEA:18633]
  hydrogencarbonate + NH4(+) + 2 ATP = carbamoyl phosphate + 2 ADP + phosphate + 2 H(+) [RHEA:18029]
Step 2 of 3: aspartate carbamoyltransferase (EC 2.1.3.2). Genes: HR45_07655 (A0A094JGQ1)
  carbamoyl phosphate + L-aspartate = N-carbamoyl-L-aspartate + phosphate + H(+) [RHEA:20013]

Sub-pathway: orotate from (S)-dihydroorotate (quinone route)
Step 1 of 1: dihydroorotate dehydrogenase (quinone) (EC 1.3.5.2). Genes: pyrD (HR45_04005, A0A094JF74)
  (S)-dihydroorotate + a quinone = orotate + a quinol [RHEA:30187]

Sub-pathway: UMP from orotate
Step 1 of 2: orotate phosphoribosyltransferase (EC 2.4.2.10). Genes: pyrE (HR45_16890, A0A094JE89)
  orotidine 5'-phosphate + diphosphate = orotate + 5-phospho-alpha-D-ribose 1-diphosphate [RHEA:10380]
Step 2 of 2: orotidine-5'-phosphate decarboxylase (EC 4.1.1.23). Genes: pyrF (HR45_02790, A0A094K182)
  orotidine 5'-phosphate + H(+) = UMP + CO2 [RHEA:11596]

Pathway: UMP biosynthesis via de novo pathway (pyrimidine metabolism) in Shewanella mangrovi.
